RNA biosynthesis > organelle machinery > RNA polymerase activities > plastid-encoded RNA polymerase (PEP) complex > regulatory co-factor components
Lotus japonicus, MapMan bin assignment (MapMan store resource 543)

Identifier: 15.6.1.2.3
Parent bin: RNA biosynthesis > organelle machinery > RNA polymerase activities > plastid-encoded RNA polymerase (PEP) complex
Child terms with annotated genes: RNA biosynthesis > organelle machinery > RNA polymerase activities > plastid-encoded RNA polymerase (PEP) complex > regulatory co-factor components > component TAC5 (1); RNA biosynthesis > organelle machinery > RNA polymerase activities > plastid-encoded RNA polymerase (PEP) complex > regulatory co-factor components > component TAC9 (1); RNA biosynthesis > organelle machinery > RNA polymerase activities > plastid-encoded RNA polymerase (PEP) complex > regulatory co-factor components > component TAC13 (1); RNA biosynthesis > organelle machinery > RNA polymerase activities > plastid-encoded RNA polymerase (PEP) complex > regulatory co-factor components > component TAC15 (1); RNA biosynthesis > organelle machinery > RNA polymerase activities > plastid-encoded RNA polymerase (PEP) complex > regulatory co-factor components > component TAC17 (2); RNA biosynthesis > organelle machinery > RNA polymerase activities > plastid-encoded RNA polymerase (PEP) complex > regulatory co-factor components > component TAC18 (1); RNA biosynthesis > organelle machinery > RNA polymerase activities > plastid-encoded RNA polymerase (PEP) complex > regulatory co-factor components > FSD2-interacting component PRDA1 (1)

RNA biosynthesis > organelle machinery > RNA polymerase activities > plastid-encoded RNA polymerase (PEP) complex > regulatory co-factor components > component TAC5 (1):
lotjagi5g1v0163300

RNA biosynthesis > organelle machinery > RNA polymerase activities > plastid-encoded RNA polymerase (PEP) complex > regulatory co-factor components > component TAC9 (1):
lotjagi2g1v0233700

RNA biosynthesis > organelle machinery > RNA polymerase activities > plastid-encoded RNA polymerase (PEP) complex > regulatory co-factor components > component TAC13 (1):
lotjagi3g1v0218100

RNA biosynthesis > organelle machinery > RNA polymerase activities > plastid-encoded RNA polymerase (PEP) complex > regulatory co-factor components > component TAC15 (1):
lotjagi1g1v0296200

RNA biosynthesis > organelle machinery > RNA polymerase activities > plastid-encoded RNA polymerase (PEP) complex > regulatory co-factor components > component TAC17 (2):
lotjagi4g1v0146300, lotjagi5g1v0358000

RNA biosynthesis > organelle machinery > RNA polymerase activities > plastid-encoded RNA polymerase (PEP) complex > regulatory co-factor components > component TAC18 (1):
lotjagi1g1v0063100

RNA biosynthesis > organelle machinery > RNA polymerase activities > plastid-encoded RNA polymerase (PEP) complex > regulatory co-factor components > FSD2-interacting component PRDA1 (1):
lotjagi1g1v0176000
